Pathway: Fatty acid degradation - Sphingomonas sabuli
KEGG pathway ssau00071
Organism: Sphingomonas sabuli (Prokaryotes > Bacteria > Alphaproteobacteria > Sphingomonas)
The steps and any description are KEGG's general ones. This genome's genes are matched to them by orthology.
Only part of this genome's gene assignments is listed here.
Class: Metabolism > Lipid metabolism

beta-Oxidation (module M00087, complete in this genome):
(1) Palmitoyl-CoA => trans-Hexadec-2-enoyl-CoA. Palmitoyl-CoA + FAD <=> trans-Hexadec-2-enoyl-CoA + FADH2 (R01279, EC 1.3.8.7). Catalysed by acyl-CoA dehydrogenase: H8M03_05015, H8M03_09305.
(2) trans-Hexadec-2-enoyl-CoA <=> (S)-3-Hydroxyhexadecanoyl-CoA. (S)-3-Hydroxyhexadecanoyl-CoA <=> trans-Hexadec-2-enoyl-CoA + H2O (R04738, EC 4.2.1.17). Catalysed by enoyl-CoA hydratase: H8M03_05355.
(3) (S)-3-Hydroxyhexadecanoyl-CoA <=> 3-Oxopalmitoyl-CoA. (S)-3-Hydroxyhexadecanoyl-CoA + NAD+ <=> 3-Oxopalmitoyl-CoA + NADH + H+ (R04737, EC 1.1.1.35). Catalysed by 3-hydroxyacyl-CoA dehydrogenase: H8M03_05005.
(4) 3-Oxopalmitoyl-CoA <=> Tetradecanoyl-CoA + Acetyl-CoA. Reaction R03991.
(5) Tetradecanoyl-CoA => trans-Tetradec-2-enoyl-CoA. Tetradecanoyl-CoA + FAD <=> trans-Tetradec-2-enoyl-CoA + FADH2 (R03990, EC 1.3.8.7). Catalysed by acyl-CoA dehydrogenase: H8M03_05015, H8M03_09305.
(6) trans-Tetradec-2-enoyl-CoA <=> (S)-3-Hydroxytetradecanoyl-CoA. (S)-3-Hydroxytetradecanoyl-CoA <=> trans-Tetradec-2-enoyl-CoA + H2O (R04740, EC 4.2.1.17). Catalysed by enoyl-CoA hydratase: H8M03_05355.
(7) (S)-3-Hydroxytetradecanoyl-CoA <=> 3-Oxotetradecanoyl-CoA. (S)-3-Hydroxytetradecanoyl-CoA + NAD+ <=> 3-Oxotetradecanoyl-CoA + NADH (R04739, EC 1.1.1.35). Catalysed by 3-hydroxyacyl-CoA dehydrogenase: H8M03_05005.
(8) 3-Oxotetradecanoyl-CoA <=> Lauroyl-CoA + Acetyl-CoA. Reaction R03858.
(9) Lauroyl-CoA => 2-trans-Dodecenoyl-CoA. Lauroyl-CoA + FAD <=> 2-trans-Dodecenoyl-CoA + FADH2 (R03857, EC 1.3.8.7). Catalysed by acyl-CoA dehydrogenase: H8M03_05015, H8M03_09305.
(10) 2-trans-Dodecenoyl-CoA <=> (S)-3-Hydroxydodecanoyl-CoA. (S)-3-Hydroxydodecanoyl-CoA <=> 2-trans-Dodecenoyl-CoA + H2O (R04170, EC 4.2.1.17). Catalysed by enoyl-CoA hydratase: H8M03_05355.
(11) (S)-3-Hydroxydodecanoyl-CoA <=> 3-Oxododecanoyl-CoA. (S)-3-Hydroxydodecanoyl-CoA + NAD+ <=> 3-Oxododecanoyl-CoA + NADH + H+ (R04741, EC 1.1.1.35). Catalysed by 3-hydroxyacyl-CoA dehydrogenase: H8M03_05005.
(12) 3-Oxododecanoyl-CoA <=> Decanoyl-CoA + Acetyl-CoA. Reaction R04742.
(13) Decanoyl-CoA => trans-Dec-2-enoyl-CoA. Decanoyl-CoA + FAD <=> trans-Dec-2-enoyl-CoA + FADH2 (R04754, EC 1.3.8.7). Catalysed by acyl-CoA dehydrogenase: H8M03_05015, H8M03_09305.
(14) trans-Dec-2-enoyl-CoA <=> (S)-Hydroxydecanoyl-CoA. (S)-Hydroxydecanoyl-CoA <=> trans-Dec-2-enoyl-CoA + H2O (R04744, EC 4.2.1.17). Catalysed by enoyl-CoA hydratase: H8M03_05355.
(15) (S)-Hydroxydecanoyl-CoA <=> 3-Oxodecanoyl-CoA. (S)-Hydroxydecanoyl-CoA + NAD+ <=> 3-Oxodecanoyl-CoA + NADH + H+ (R04743, EC 1.1.1.35). Catalysed by 3-hydroxyacyl-CoA dehydrogenase: H8M03_05005.
(16) 3-Oxodecanoyl-CoA <=> Octanoyl-CoA + Acetyl-CoA. Reaction R03778.
(17) Octanoyl-CoA => trans-Oct-2-enoyl-CoA. Octanoyl-CoA + FAD <=> trans-Oct-2-enoyl-CoA + FADH2 (R03777, EC 1.3.8.7). Catalysed by acyl-CoA dehydrogenase: H8M03_05015, H8M03_09305.
(18) trans-Oct-2-enoyl-CoA <=> (S)-3-Hydroxyoctanoyl-CoA. (S)-3-Hydroxyoctanoyl-CoA <=> trans-Oct-2-enoyl-CoA + H2O (R04746, EC 4.2.1.17). Catalysed by enoyl-CoA hydratase: H8M03_05355.
(19) (S)-3-Hydroxyoctanoyl-CoA <=> 3-Oxooctanoyl-CoA. (S)-3-Hydroxyoctanoyl-CoA + NAD+ <=> 3-Oxooctanoyl-CoA + NADH + H+ (R04745, EC 1.1.1.35). Catalysed by 3-hydroxyacyl-CoA dehydrogenase: H8M03_05005.
(20) 3-Oxooctanoyl-CoA <=> Hexanoyl-CoA + Acetyl-CoA. Reaction R04747.
(21) Hexanoyl-CoA => trans-Hex-2-enoyl-CoA. Hexanoyl-CoA + FAD <=> trans-Hex-2-enoyl-CoA + FADH2 (R04751, EC 1.3.8.7). Catalysed by acyl-CoA dehydrogenase: H8M03_05015, H8M03_09305.
(22) trans-Hex-2-enoyl-CoA <=> (S)-Hydroxyhexanoyl-CoA. (S)-Hydroxyhexanoyl-CoA <=> trans-Hex-2-enoyl-CoA + H2O (R04749, EC 4.2.1.17). Catalysed by enoyl-CoA hydratase: H8M03_05355.
(23) (S)-Hydroxyhexanoyl-CoA <=> 3-Oxohexanoyl-CoA. (S)-Hydroxyhexanoyl-CoA + NAD+ <=> 3-Oxohexanoyl-CoA + NADH + H+ (R04748, EC 1.1.1.35). Catalysed by 3-hydroxyacyl-CoA dehydrogenase: H8M03_05005.
(24) 3-Oxohexanoyl-CoA <=> Butanoyl-CoA + Acetyl-CoA. Acetyl-CoA + Butanoyl-CoA <=> CoA + 3-Oxohexanoyl-CoA (R01177, EC 2.3.1.9). Catalysed by acetyl-CoA C-acetyltransferase: H8M03_02155, H8M03_03895, H8M03_09605.
(25) Butanoyl-CoA => Crotonoyl-CoA. Butanoyl-CoA + FAD <=> FADH2 + Crotonoyl-CoA (R01175, EC 1.3.8.7). Catalysed by acyl-CoA dehydrogenase: H8M03_05015, H8M03_09305.
(26) Crotonoyl-CoA <=> (S)-3-Hydroxybutanoyl-CoA. (S)-3-Hydroxybutanoyl-CoA <=> Crotonoyl-CoA + H2O (R03026, EC 4.2.1.17). Catalysed by enoyl-CoA hydratase: H8M03_05355.
(27) (S)-3-Hydroxybutanoyl-CoA <=> Acetoacetyl-CoA. (S)-3-Hydroxybutanoyl-CoA + NAD+ <=> Acetoacetyl-CoA + NADH + H+ (R01975, EC 1.1.1.35). Catalysed by 3-hydroxyacyl-CoA dehydrogenase: H8M03_05005.
(28) Acetoacetyl-CoA <=> Acetyl-CoA. 2 Acetyl-CoA <=> CoA + Acetoacetyl-CoA (R00238, EC 2.3.1.9). Catalysed by acetyl-CoA C-acetyltransferase: H8M03_02155, H8M03_03895, H8M03_09605.

Further reactions:
- Hexadecanoic acid <=> Palmitoyl-CoA. ATP + Hexadecanoic acid + CoA <=> AMP + Palmitoyl-CoA + Diphosphate (R01280, EC 6.2.1.3). Catalysed by long-chain-fatty-acid---CoA ligase: H8M03_06700.
- Primary alcohol <=> Aldehyde. Primary alcohol + NAD+ <=> Aldehyde + NADH + H+ (R00623, EC 1.1.1.1). Catalysed by S-(hydroxymethyl)glutathione dehydrogenase / alcohol dehydrogenase: H8M03_09290.

Modules complete in this genome:
- beta-Oxidation, acyl-CoA synthesis (M00086)
- beta-Oxidation (M00087)
